glutathione biosynthesis

Organism: Streptococcus pneumoniae Taiwan19F-14
Source: SPNE487213Cyc 17.0 (computationally predicted pathway/genome database)

Identifier: GLUTATHIONESYN-PWY
Pathway class: Reductants Biosynthesis
Evidence: computational

Reactions in order:
1. L-cysteine + L-glutamate + ATP => H+ + L-γ-glutamylcysteine + phosphate + ADP (EC 6.3.2.2; GLUTCYSLIG-RXN)
   no enzyme is linked to this step in the database
2. glycine + L-γ-glutamylcysteine + ATP => H+ + glutathione + phosphate + ADP (EC 6.3.2.3; GLUTATHIONE-SYN-RXN)
   enzyme: glutathione synthetase, encoded by SPT_0355; located in cytoplasm

Genes (1): SPT_0355
